Organism: Amphiprion percula. Proteins placed by automatic annotation (unreviewed entries).

Sub-pathway: protoheme from protoporphyrin-IX
Step 1 of 1: protoporphyrin ferrochelatase (EC 4.98.1.1). Genes: ENSAPEG00000021021.1 (A0A3P8U2P3)
  heme b + 2 H(+) = protoporphyrin IX + Fe(2+) [RHEA:22584]

Pathway: protoheme biosynthesis (porphyrin-containing compound metabolism) in Amphiprion percula.
